Organism: Desulfomicrobium norvegicum. Proteins placed by automatic annotation (unreviewed entries).

Other members. Genes: SAMN05421830_102272 (A0A8G2F564)

Pathway: XMP biosynthesis via salvage pathway (purine metabolism) in Desulfomicrobium norvegicum.
